Zebrafish-GEM: Ubiquinone synthesis
Organism: Danio rerio
10 reactions and 3 genes.

reaction | equation | compartment | EC | gene rule | PMID
3- (4-Hydroxyphenyl-)Lactate Formation | 4-hydroxyphenylpyruvate + H+ + NADH → 4-hydroxyphenyllactate + NAD+ | mitochondria | - | - | 11583838, 12232327
4-Hydroxycinnamate Formation | 4-hydroxyphenyllactate → 4-coumarate + H2O | mitochondria | - | - | 11583838, 12232327
P-coumaroyl-CoA formation | 4-coumarate + ATP + CoA → 4-coumaroyl-CoA + AMP + PPi | mitochondria | 6.2.1.12 | - | 11583838, 12232327
4-hydroxybenzoyl-CoA formation | 4-coumaroyl-CoA + CoA + H2O + NAD+ → 4-hydroxybenzoyl-CoA + acetyl-CoA + H+ + NADH | mitochondria | - | - | 11583838, 12232327
4-Hydroxybenzoate Formation | 4-hydroxybenzoyl-CoA + H2O → 4-hydroxybenzoate + CoA + H+ | mitochondria | - | - | 11583838, 12232327
Hydroxylation of 3-Decaprenyl-4-Hydroxybenzoate (NADH) | 3-decaprenyl-4-hydroxybenzoate + H+ + NADH + O2 → 3,4-dihydroxy-5-all-trans-decaprenylbenzoate + H2O + NAD+ | mitochondria | - | - | 11051212
Ubiquinone Biosynthesis Monooxgenase Coq6 | 2-methoxy-6-(all-trans-decaprenyl)phenol + O2 → H2O + 2-Decaprenyl-6-Methoxy-1,4-Benzoquinone | mitochondria | 1.14.15.- | coq6 | 11051212, 1965190, 7380842
Ubiquinone Biosynthesis Methyltransferase Coq5 | SAM + 2-Decaprenyl-6-Methoxy-1,4-Benzoquinone → H+ + SAH + 2-Decaprenyl-6-Methoxy-3-Methyl-1,4-Benzoquinone | mitochondria | - | - | 10777520, 1965190, 7380842
Ubiquinone Biosynthesis Coq7 | H+ + NADPH + O2 + 2-Decaprenyl-6-Methoxy-3-Methyl-1,4-Benzoquinone → H2O + NADP+ + 2-Decaprenyl-5-Hydroxy-6-Methoxy-3-Methyl-1,4-Benzoquinone | mitochondria | 3.1.1.1 | coq7 | 11051212, 1965190, 7380842
Methyltransferase Coq3 | SAM + 2-Decaprenyl-5-Hydroxy-6-Methoxy-3-Methyl-1,4-Benzoquinone → H+ + SAH + ubiquinone | mitochondria | 2.1.1.- | coq3 | 10777520, 11051212, 1965190, 7380842